lipid-dependent phytate biosynthesis I (via Ins(1,4,5)P3)

Organism: Capsella grandiflora
Source: CgrandifloraCyc enzyme list, placed on PMN pathways by enzyme name (computationally predicted pathway/genome database)

Identifier: PWY-4541
Synonyms: lipid-dependent phytic acid biosynthesis I (via Ins(1,4,5)P3); lipid-dependent InsP6 biosynthesis I (via Ins(1,4,5)P3)
Pathway class: Cyclitol Degradation; Cyclitols Biosynthesis
Linked pathways: D-myo-inositol 1,3,4,5,6-pentakisphosphate -> lipid-dependent phytate biosynthesis II (via Ins(1,3,4)P3); D-myo-inositol (1,4,5)-trisphosphate -> phospholipases

Summary (from the reference record of this pathway):
General Information: Phytate (phytic acid) is the most abundant myo-inositol phosphate (hexakisphosphate) in plant cells. Phytate serves as a storage form of myo-inositol, phosphate and mineral nutrients for utilization during seed germination and seedling growth. It is deposited within single-membrane storage organelles referred to as protein bodies and is usually present as mixed complexes with minerals (K+, Mg2+, Ca2+, Fe2+, Zn2+) known as phytin [PMID 11590064, 8744268]. Up to 80% of the total seed phosphorus is stored in phytin [PMID 15700415]. Although phytate is found in large quantities in seeds, it is also present in other plant tissues and organs such as pollen, roots, tuber and turions (for review see [PMID 14568069]). The potential of phytate to form very stable complexes with mineral and proteins confers upon this molecule its notorious antinutritional properties. Humans and monogastric animals lack the hydrolytic phytases in their digestive tract. Therefore, the high concentrations of phytate in food grains and its ability to chelate mineral cations compromise mineral absorption. Undigested phytate in animal waste also contributes to eutrophication and environmental phosphorus pollution [PMID 11590064, 11906835]. Currently, little is known of the biosynthesis of phytate. There appears to be several routes of synthesis: a lipid-dependent route which uses Ins(1,4,5)P3 produced from phosphatidylinositol 4,5-biphosphate hydrolysis by phospholipase C (see phospholipases), and a lipid-independent route relying on the phosphorylation of myo-inositol or Ins(3)P. This Pathway in Plants: In this pathway, phytate is obtained from the successive phosphorylation of Ins(1,4,5)P3. This latter compound is released from PtdIns(4,5)P2 (phosphatidylinositol 4,5-biphosphate) by the action of a specific phospholipase C. The following phosphorylation steps are catalyzed by two enzymes: an Ins(1,4,5)P3 3-/5-/6-kinase, which in Arabidopsis thaliana is encoded by two genes, AtIPK2α andAtIPK2β; and an inositol polyphosphate 2-kinase, encoded by the Arabidopsis AtIPK1 gene. All of these proteins can catalyze the conversion of several inositol phosphates.

Reaction steps:
1. D-myo-inositol (1,4,5)-trisphosphate + ATP => H+ + D-myo-inositol (1,4,5,6)-tetrakisphosphate + ADP (EC 2.7.1.151; 2.7.1.151-RXN)
   enzyme: myo-inositol-1,4,5-trisphosphate 6-kinase, encoded by Cagra.2925s0047, Cagra.4553s0032
2. D-myo-inositol (1,4,5,6)-tetrakisphosphate + ATP => H+ + D-myo-inositol 1,3,4,5,6-pentakisphosphate + ADP (EC 2.7.1.151; RXN-7162)
   enzyme: myo-inositol (1,4,5,6)-tetrakisphosphate 3-phosphatase, encoded by Cagra.2925s0047, Cagra.4553s0032
3. ATP + D-myo-inositol 1,3,4,5,6-pentakisphosphate => ADP + phytate + H+ (EC 2.7.1.158; RXN-7163)
   enzyme: inositol-1,3,4,5,6-pentakisphosphate 2-kinase, encoded by Cagra.0503s0011, Cagra.1707s0010, Cagra.0550s0002
4. D-myo-inositol (1,4,5,6)-tetrakisphosphate + ATP => H+ + D-myo-inositol (1,2,4,5,6)-pentakisphosphate + ADP (EC 2.7.1; RXN-7182)
   no enzyme is linked to this step in the database
   follows step 1

Genes (5): Cagra.2925s0047, Cagra.4553s0032, Cagra.0503s0011, Cagra.1707s0010, Cagra.0550s0002
